Organism: Vigna angularis

Inferred computationally, by protein orthology, from the curated rice pathway; names of forms and residue numbers follow that pathway's proteins.

Steps, following the curated links (steps without a link are placed after those that make their inputs):

Step 1. Phenylalanine ammonia-lyase
L-Phe => NH3 + trans-cinnamate
Compartment: cytosol
Catalysed by: Homologues of phenylalanine ammonia-lyase (LOC_OS04G43760.1), phenylalanine ammonia-lyase activity (EC 4.3.1.24)
Where:
  L-Phe = L-phenylalanine zwitterion
  trans-cinnamate = trans-cinnamic acid
  Homologues of phenylalanine ammonia-lyase (LOC_OS04G43760.1) = any of LOC108337955, LOC108324188, LR48_Vigan02g187400, LOC108326061, LR48_Vigan641s010300, LR48_Vigan02g187300
Follows, from another pathway: aromatic amino acid transferase
Leads to: step 2

Step 2. Trans-cinnamate 4-monooxygenase
trans-cinnamate + O2 + NADPH + H+ => H2O + NADP+ + 4-coumarate
Compartment: cytosol
Catalysed by: Homologues of cytochrome P450 (LOC_OS05G25640.1), trans-cinnamate 4-monooxygenase activity (EC 1.14.14.91)
Where:
  4-coumarate = trans-4-coumaric acid
  Homologues of cytochrome P450 (LOC_OS05G25640.1) = any of LOC108338193, LR48_Vigan09g138400

Step 3. ferulate+coenzyme A+ATP->feruloyl-CoA+AMP+diphosphate
ATP + CoA-SH + ferulate => AMP + PPi + feruloyl-CoA
Compartment: cytosol
Catalysed by: AMP-binding domain containing protein (LOC_OS02G46970.1), CoA-ligase activity
Where:
  CoA-SH = coenzyme A(4-)
  ferulate = trans-ferulic acid
  feruloyl-CoA = trans-feruloyl-CoA
  AMP-binding domain containing protein (LOC_OS02G46970.1) = any of LOC108320913, Homologues of 4 coumarate-CoA ligase like 1 (LOC_OS08G14760.1)
  Homologues of 4 coumarate-CoA ligase like 1 (LOC_OS08G14760.1) = any of LOC108333968, LOC108322133, LOC108322188, LOC108322156

Step 4. caffeate+coenzyme A+ATP->caffeoyl-CoA+AMP+diphosphate
ATP + CoA-SH + caffeate => AMP + PPi + caffeoyl-CoA
Compartment: cytosol
Catalysed by: AMP-binding domain containing protein (LOC_OS02G46970.1), CoA-ligase activity
Where:
  caffeate = cis-caffeic acid

Genes (13): LOC108320913, LOC108322133, LOC108322156, LOC108322188, LOC108324188, LOC108326061, LOC108333968, LOC108337955, LOC108338193, LR48_Vigan02g187300, LR48_Vigan02g187400, LR48_Vigan09g138400, LR48_Vigan641s010300

These steps make up the pathway: Suberin biosynthesis
Plant Reactome R-VAN-1119418; GO: suberin biosynthetic process (GO:0010345)

Parent pathway: Secondary metabolism